Pathway: Non-homologous end-joining - Salinimicrobium tongyeongense
KEGG pathway sahn03450
Organism: Salinimicrobium tongyeongense (Prokaryotes > Bacteria > Bacteroidota > Salinimicrobium)
Projected from a reference pathway through KEGG orthologs, so not all of it need apply to this organism.
Only part of this genome's gene assignments is listed here.
Class: Genetic Information Processing > Replication and repair

Genes:
* ligD (JRG66_00755): DNA ligase D [K01971; EC 6.5.1.1]
* ligD (JRG66_11575): non-homologous end-joining DNA ligase [K01971; EC 6.5.1.1]
